Lipoprotein biosynthesis (signal peptide cleavage) in Anaerococcus porci

Class: Protein modification. Proteins placed by automatic annotation (unreviewed entries).

Other members. Genes: lspA (FYJ26_00295, A0A6N7VBS9)
